Organism: Brassica napus. Proteins placed by automatic annotation (unreviewed entries).

Sub-pathway: (S)-lactate from pyruvate
Step 1 of 1: L-lactate dehydrogenase (EC 1.1.1.27). Genes: BnaC07g34250D (GSBRNA2T00031281001, A0A078F8I0), BnaC01g21080D (GSBRNA2T00058934001, A0A078HD00), BnaA01g17800D (GSBRNA2T00075755001, A0A078I074)
  (S)-lactate + NAD(+) = pyruvate + NADH + H(+) [RHEA:23444]

Pathway: pyruvate fermentation to lactate (fermentation) in Brassica napus.
